External stimuli response > pathogen > defense mechanisms > systemic acquired resistance (SAR)
Zea mays, MapMan bin assignment (PLAZA 5.0)

Identifier: 26.9.3.1
Parent bin: External stimuli response > pathogen > defense mechanisms
Child terms with annotated genes: External stimuli response > pathogen > defense mechanisms > systemic acquired resistance (SAR) > regulatory protein (NPR1) (1); External stimuli response > pathogen > defense mechanisms > systemic acquired resistance (SAR) > NPR1-interactive transcription factor (TGA) (6); External stimuli response > pathogen > defense mechanisms > systemic acquired resistance (SAR) > regulatory protein (SNI1) (1); External stimuli response > pathogen > defense mechanisms > systemic acquired resistance (SAR) > regulatory protein (CBP60/SARD) (13); External stimuli response > pathogen > defense mechanisms > systemic acquired resistance (SAR) > pipecolic acid metabolism (6)

External stimuli response > pathogen > defense mechanisms > systemic acquired resistance (SAR) > regulatory protein (NPR1) (1):
- LOC100285744 (uncharacterized LOC100285744)

External stimuli response > pathogen > defense mechanisms > systemic acquired resistance (SAR) > NPR1-interactive transcription factor (TGA) (6):
- LOC100279481 (uncharacterized LOC100279481)
- LOC100193779 (uncharacterized LOC100193779)
- LOC542407 (octopine synthase binding factor 3)
- LOC542756 (uncharacterized LOC542756)
- LOC100274089 (uncharacterized LOC100274089)
- LOC100217305 (uncharacterized LOC100217305)

External stimuli response > pathogen > defense mechanisms > systemic acquired resistance (SAR) > regulatory protein (SNI1) (1):
LOC103654875

External stimuli response > pathogen > defense mechanisms > systemic acquired resistance (SAR) > regulatory protein (CBP60/SARD) (13):
LOC103653644, LOC103643339, LOC100286080, LOC100283672, LOC103649348, LOC103649824, LOC103634803, LOC103634528, LOC100382095, LOC103627307, LOC100191543, LOC100382268, LOC100285136

External stimuli response > pathogen > defense mechanisms > systemic acquired resistance (SAR) > pipecolic acid metabolism (6):
- LOC100273204 (putative sarcosine oxidase)
- LOC100283154 (sarcosine oxidase)
- LOC100283455 (mu-crystallin)
- LOC100283462 (uncharacterized LOC100283462)
- LOC103631795 (probable flavin-containing monooxygenase 1)
- LOC103635090 (probable sarcosine oxidase)
